MapMan bin: Vesicle trafficking > endocytic trafficking > ESCRT-mediated sorting > ESCRT-I complex > auxiliary VPS23-interacting component SH3P2
Species: Glycine max
Database: MapMan bin assignment (MapMan store resource 533)
Identifier: 22.3.1.1.4
Parent bin: Vesicle trafficking > endocytic trafficking > ESCRT-mediated sorting > ESCRT-I complex

Genes assigned to this bin (4):
LOC100777051 LOC100783004 LOC100791309 LOC100810746
